L-homocysteine biosynthesis in Metarhizium anisopliae BRIP 53293

Class: Amino-acid biosynthesis. Proteins placed by automatic annotation (unreviewed entries).

Sub-pathway: L-homocysteine from S-adenosyl-L-homocysteine
Step 1 of 1: adenosylhomocysteinase (EC 3.13.2.1). Genes: H634G_07933 (A0A0D9NSR3)
  S-adenosyl-L-homocysteine + H2O = L-homocysteine + adenosine [RHEA:21708]
